A KEGG organism pathway
Organism: Coregonus clupeaformis (lake whitefish) (Eukaryotes > Animals > Fishes > other Teleostei)
Genes are placed on KEGG's reference pathway by orthology. The organism may not use every step.

Interactions and regulation (reference wiring, genes placed by orthology):
- 121537086 [GSK3B]/121554634 [GSK3B]/121571637 [GSK3B] inhibits 121531644 [CCND1] group (121531644 [CCND1], 121557697 [CCND1], 121573328 [CCND1], 121577046 [CCND1], 121532316 [CCND2], 121543531 [CCND2], 121548857 [CCND2], 121568933 [CCND2], 121570386 [CCND2], 121576945 [CCND2], 121577651 [CCND3]) by phosphorylation.
- The complex of rbl1 + e2f5 group (e2f5, 121532324 [E2F4_5], 121548263 [E2F4_5], 121558003 [E2F4_5], 121576935 [E2F4_5]) + tfdp2 group (tfdp2, 121536559 [TFDP1], 121554249 [TFDP1], 121556760 [TFDP1], 123484320 [TFDP1], 121561501 [TFDP2]) represses expression of mycb group (mycb, mych, 121550033 [MYC], 121569899 [MYC], 121578302 [MYC]).
- mycb group inhibits zbtb17/121538426 [ZBTB17].
- zbtb17/121538426 [ZBTB17] induces expression of 121557060 [CDKN2B]/123485187 [CDKN2B].
- 121557060 [CDKN2B]/123485187 [CDKN2B] inhibits the complex of cdk21 group (cdk21, 121575165 [CDK4], 121577842 [CDK4], 121571803 [CDK6], 121586747 [CDK6]) + 121531644 [CCND1] group.
- The complex of cdk21 group + 121531644 [CCND1] group inhibits rbl1 group (rbl1, rbl2, 121576889 [RBL2], 121580534 [RBL2]) and rb1 by phosphorylation.
- rbl1 group dissociates from the complex of tfdp2 group + e2f5 group.
- rb1 dissociates from the complex of tfdp2 group + e2f2 group (e2f2, 121538459 [transcription factor E2F1], 121545597 [transcription factor E2F1], 121539002 [transcription factor E2F2], 121533295 [transcription factor E2F3], 121559233 [transcription factor E2F3], 121586059 [transcription factor E2F3], 121586837 [transcription factor E2F3]).
- The complex of tfdp2 group + e2f2 group induces expression of ccne2 group (ccne2, 121555793 [CCNE], 121559122 [CCNE], 121586261 [CCNE]).
- The complex of smad4b group (smad4b, 121570091 [SMAD4], 121571774 [SMAD4], 121572434 [SMAD4], 121573846 [SMAD4], 121582175 [SMAD4]) + smad3b/121550213 [SMAD2]/121584646 [SMAD2] induces expression of 121557060 [CDKN2B]/123485187 [CDKN2B] and 121543679 [CDKN1A] group (121543679 [CDKN1A], 121546245 [CDKN1A], 121575291 [CDKN1A], 121578538 [CDKN1A]).
- The complex of smad4b group + smad3b/121550213 [SMAD2]/121584646 [SMAD2] represses expression of mycb group.
- 121543679 [CDKN1A] group inhibits the complex of cdk21 group + 121531644 [CCND1] group, the complex of cdk2/121575150 [CDK2] + ccne2 group and the complex of cdk2/121575150 [CDK2] + ccna1/121535339 [CCNA]/121540531 [CCNA].
- The complex of cdk2/121575150 [CDK2] + ccne2 group inhibits cdkn1cb group (cdkn1cb, cdkn1ca, 121531728 [CDKN1B], 121540605 [CDKN1B], 121554832 [CDKN1B], 121581240 [CDKN1B], 121555286 [CDKN1C]) and rb1 by phosphorylation.
- cdkn1cb group binds the complex of cdk21 group + 121531644 [CCND1] group.
- cdkn1cb group inhibits the complex of cdk2/121575150 [CDK2] + ccna1/121535339 [CCNA]/121540531 [CCNA].
- The complex of cdk2/121575150 [CDK2] + ccna1/121535339 [CCNA]/121540531 [CCNA] inhibits cdc6, rb1, e2f2 group and fzr1b group (fzr1b, 121533389 [CDH1], 121535493 [CDH1], 121581203 [CDH1]) by phosphorylation.
- tgfb5 group (tgfb5, 121541234 [TGFB1], 121541907 [TGFB1], 121567690 [TGFB1], 121579543 [TGFB1], 121536830 [TGFB2], 121543497 [TGFB2], 121585906 [TGFB2], 121539280 [TGFB3], 121544909 [TGFB3], 121552669 [TGFB3], 121556169 [TGFB3]) indirectly activates smad3b/121550213 [SMAD2]/121584646 [SMAD2].
- The complex of cul1a group (cul1a, cul1b, 121574005 [SKP1], 121579236 [SKP1], 121580962 [CUL1], 121550972 [RBX1], 121569034 [RBX1]) + 121573859 [SKP2]/121582186 [SKP2] inhibits cdkn1cb group and 121543679 [CDKN1A] group by ubiquitination.
- 121553870 [MDM2] group (121553870 [MDM2], 121555414 [MDM2], 121559174 [MDM2], 121559813 [MDM2], 121561241 [MDM2]) inhibits rb1 and tp53/121554328 [TP53]/121571135 [TP53].
- tp53/121554328 [TP53]/121571135 [TP53] induces expression of 121543679 [CDKN1A] group and gadd45ab group (gadd45ab, gadd45ga, 121533683 [GADD45], 121534581 [GADD45], 121540508 [GADD45], 121541156 [GADD45], 121541157 [GADD45], 121577240 [GADD45], 121581455 [GADD45], 121582553 [GADD45], 121582554 [GADD45], 121583165 [GADD45]).
- gadd45ab group activates 121572959 [PCNA]/121584994 [PCNA].
- gadd45ab group inhibits ccnb1 group (ccnb1, ccnb2, ccnb3, 121582280 [CCNB1], 121582538 [CCNB1], 121583457 [CCNB1], 121554374 [CCNB3]).
- 121572959 [PCNA]/121584994 [PCNA] inhibits the complex of cdk21 group + 121531644 [CCND1] group.
- crebbpa group (crebbpa, 121547026 [EP300], 121550901 [EP300], 121551798 [EP300], 121568737 [EP300], 121569037 [EP300], 121576648 [EP300]) activates tp53/121554328 [TP53]/121571135 [TP53].
- prkdc activates tp53/121554328 [TP53]/121571135 [TP53] by phosphorylation.
- atm/atr activates tp53/121554328 [TP53]/121571135 [TP53] and 121557942 [CHEK1] group (121557942 [CHEK1], 123484461 [CHEK1], 121550187 [CHEK2], 121584512 [CHEK2]) by phosphorylation.
- 121557942 [CHEK1] group activates tp53/121554328 [TP53]/121571135 [TP53] by phosphorylation.
- 121557942 [CHEK1] group inhibits cdc25b/121546662 [CDC25B]/121541254 [CDC25C] by phosphorylation.
- cdc25b/121546662 [CDC25B]/121541254 [CDC25C] activates 121553483 [CDK1]/121571539 [CDK1] by dephosphorylation.
- 121555949 [TTK]/121558616 [TTK] activates mad1l1 by phosphorylation.
- mad1l1 activates mad2l2/121554425 [MAD2]/121571091 [MAD2].
- cdkn2c/121539892 [CDKN2C] inhibits the complex of cdk21 group + 121531644 [CCND1] group.
- cdkn2d inhibits the complex of cdk21 group + 121531644 [CCND1] group.
- bub1 binds 121578398 [BUB3].
- ywhae1 group (ywhae1, ywhag2, ywhag1, 121538598 [YWHAB_Q_Z], 121539397 [YWHAB_Q_Z], 121545087 [YWHAB_Q_Z], 121545354 [YWHAB_Q_Z], 121552201 [YWHAB_Q_Z], 121555775 [YWHAB_Q_Z], 121566827 [YWHAB_Q_Z], 121575623 [YWHAB_Q_Z], 121585963 [YWHAB_Q_Z], 123492065 [YWHAB_Q_Z], 121537605 [YWHAE], 121567461 [YWHAE], 123492149 [YWHAE], 121541748 [YWHAG_H], 121567943 [YWHAG_H], 121574093 [YWHAG_H], 121582418 [YWHAG_H]) binds cdc25b/121546662 [CDC25B]/121541254 [CDC25C].
- The complex of bub1bb/121544475 [BUB1B] + mad2l2/121554425 [MAD2]/121571091 [MAD2] + 121578398 [BUB3] inhibits anapc2 group (anapc2, anapc4, anapc7, cdc23, anapc10, anapc11, cdc26, anapc13, anapc16, 121571865 [APC1], 121550247 [APC3], 121569717 [APC3], 121550215 [APC5], 121536616 [APC6], 121551031 [APC6], 121584734 [APC7], 121579588 [APC8], 121580194 [APC13], 121567818 [APC15]).
- The complex of 121547218 [CDC20]/121580972 [CDC20] + anapc2 group inhibits pttg1 by ubiquitination.
- The complex of 121547218 [CDC20]/121580972 [CDC20] + anapc2 group indirectly activates the complex of fzr1b group + anapc2 group.
- pttg1 inhibits 121575271 [ESP1].
- 121575271 [ESP1] inhibits the complex of smc3 + stag3 group (stag3, stag1a, 121531595 [STAG1_2], 121539569 [STAG1_2], si:ch211-269e2.1, 121573659 [STAG1_2], 121579994 [STAG1_2]) + 121542568 [SCC1] group (121542568 [SCC1], 121546699 [SCC1], 121571471 [SCC1], 121585942 [SCC1], 121586364 [SCC1]) + smc1b/smc1a/121537877 [SMC1].
- The complex of fzr1b group + anapc2 group inhibits 121557559 [PLK1] by ubiquitination.
- 121557559 [PLK1] activates cdc25b/121546662 [CDC25B]/121541254 [CDC25C] by phosphorylation.
- 121557559 [PLK1] inhibits pkmyt1 by phosphorylation.
- pkmyt1 inhibits 121553483 [CDK1]/121571539 [CDK1] by phosphorylation.
- The complex of cdk7/121573629 [CDK7] + 121550227 [CCNH]/121585234 [CCNH] activates 121553483 [CDK1]/121571539 [CDK1] and cdk2/121575150 [CDK2] by phosphorylation.
- The complex of 121553483 [CDK1]/121571539 [CDK1] + ccna1/121535339 [CCNA]/121540531 [CCNA] phosphorylates rb1.
- The complex of 121553483 [CDK1]/121571539 [CDK1] + ccnb1 group activates 121557559 [PLK1] by phosphorylation.
- The complex of cul1a group + 121573859 [SKP2]/121582186 [SKP2] inhibits the complex of cdk2/121575150 [CDK2] + ccne2 group by ubiquitination.
- 121541667 [ABL1]/121582511 [ABL1] binds rb1.
- 121539182 [HDAC1_2] group (121539182 [HDAC1_2], 121545006 [HDAC1_2], 121549011 [HDAC1_2], 121555832 [HDAC1_2], 121586843 [HDAC1_2]) binds rb1.
- wee2 group (wee2, 121532066 [WEE1], 121540724 [WEE1], 121583029 [WEE1], 123492671 [WEE1]) inhibits 121553483 [CDK1]/121571539 [CDK1] by phosphorylation.
- The complex of fbxo5 group (fbxo5, 121557526 [FBXO5], 121559994 [FBXO5], 121583381 [FBXO5]) + anapc2 group inhibits fzr1b group.
- 121533694 [CDC14] group (121533694 [CDC14], 121535122 [CDC14], 121576467 [CDC14], 121581887 [CDC14], 121585122 [CDC14]) activates the complex of fzr1b group + anapc2 group by dephosphorylation.
- tp53/121554328 [TP53]/121571135 [TP53] represses expression of 121543679 [CDKN1A] group.
- 121543679 [CDKN1A] group indirectly inhibits fbxo5 group.

Genes:
- anapc16 (121530809): anaphase-promoting complex subunit 16 [K25229]
- 121530915: serine/threonine-protein phosphatase 2A catalytic subunit alpha isoform-like [K04382; EC 3.1.3.16]
- cdkn1cb (121531374): cyclin-dependent kinase inhibitor 1C [K09993]
- 121531595: cohesin complex subunit SA-1/2 [K06671]
- 121531644: G1/S-specific cyclin-D1 [K04503]
- 121531654: aurora kinase B [K11479; EC 2.7.11.1]
- smc1b (121531656): structural maintenance of chromosomes protein 1B [K06636]
- 121531728: cyclin-dependent kinase inhibitor 1B [K06624]
- ddx11 (121531962): ATP-dependent DNA helicase DDX11 isoform X1 [K11273; EC 5.6.2.7]
- 121532066: wee1-like protein kinase 1-A [K06632; EC 2.7.11.1]
- rbl2 (121532161): retinoblastoma-like protein 2 [K16332]
- wee2 (121532296): wee1-like protein kinase 2 [K06632; EC 2.7.11.1]
- 121532316: G1/S-specific cyclin-D2 [K10151]
- 121532324: transcription factor E2F4/5 [K04682]
- cdc6 (121532842): LOW QUALITY PROTEIN: cell division control protein 6 homolog [K02213]
- 121533295: transcription factor E2F3 [K06620]
- anapc4 (121533312): anaphase-promoting complex subunit 4 isoform X1 [K03351]
- 121533389: cell division cycle 20-like protein 1, cofactor of APC complex [K03364]
- cdkn2c (121533408): cyclin-dependent kinase 4 inhibitor C [K06622]
- 121533566: MAternally affected uncoordination [K11266]
- 121533683: growth arrest and DNA-damage-inducible protein [K04402]
- 121533694: dual specificity protein phosphatase CDC14AB isoform X1 [K06639; EC 3.1.3.16, 3.1.3.48]
- mcm3l (121533892): MCM3 minichromosome maintenance deficient 3 (S. cerevisiae), like [K02541; EC 5.6.2.3]
- gadd45ab (121533912): growth arrest and DNA-damage-inducible, alpha, b [K04402]
- anapc11 (121534006): anaphase-promoting complex subunit 11 [K03358]
- orc1 (121534058): origin recognition complex subunit 1 isoform X2 [K02603]
- 121534581: growth arrest and DNA-damage-inducible protein [K04402]
- mcm6l (121534634): MCM6 minichromosome maintenance deficient 6, like [K02542; EC 5.6.2.3]
- 121534724: DNA replication licensing factor MCM7 [K02210; EC 5.6.2.3]
- mycb (121534858): LOW QUALITY PROTEIN: transcriptional regulator Myc-B [K04377]
- e2f5 (121535083): transcription factor E2F5 isoform X1 [K04682]
- 121535122: dual specificity protein phosphatase CDC14AB-like [K06639; EC 3.1.3.16, 3.1.3.48]
- cul1a (121535270): cullin-1a [K03347]
- 121535339: cyclin-A [K06627]
- 121535342: DNA replication licensing factor MCM4 [K02212; EC 5.6.2.3]
- 121535479: MAternally affected uncoordination [K11266]
- 121535493: cell division cycle 20-like protein 1, cofactor of APC complex [K03364]
- orc2 (121535548): origin recognition complex subunit 2 [K02604]
- fzr1b (121535581): fizzy-related protein homolog [K03364]
- 121535653: DNA replication licensing factor MCM6 [K02542; EC 5.6.2.3]
- 121536430: wings apart-like protein [K25163]
- 121536559: transcription factor Dp-1 [K04683]
- 121536616: anaphase-promoting complex subunit 6 [K03353]
- 121536830: transforming growth factor beta-2 [K13376]
- 121537086: glycogen synthase kinase-3 beta isoform X1 [K03083; EC 2.7.11.26]
- 121537605: 14-3-3 protein epsilon [K06630]
- 121537877: structural maintenance of chromosome 1 [K06636]
- aurkb (121538171): LOW QUALITY PROTEIN: aurora kinase B [K11479; EC 2.7.11.1]
- 121538426: zinc finger and BTB domain-containing protein 17 [K10500]
- 121538459: transcription factor E2F1 [K17454]
- 121538598: 14-3-3 protein beta/theta/zeta [K16197]
- 121538904: serine/threonine-protein phosphatase 2A catalytic subunit alpha isoform-like [K04382; EC 3.1.3.16]
- 121539002: transcription factor E2F2 [K09389]
- 121539016: serine/threonine-protein phosphatase 2A 56 kDa regulatory subunit gamma isoform isoform X1 [K11584]
- 121539182: histone deacetylase 1/2 [K06067; EC 3.5.1.98]
- bub1bb (121539225): mitotic checkpoint serine/threonine-protein kinase BUB1 beta [K06637; EC 2.7.11.1]
- 121539280: transforming growth factor beta-3 [K13377]
- ppp2r5eb (121539360): protein phosphatase 2, regulatory subunit B', epsilon isoform X1 [K11584]
- 121539397: 14-3-3 protein beta/theta/zeta [K16197]
- orc3 (121539414): origin recognition complex subunit 3 [K02605]
- 121539569: cohesin complex subunit SA-1/2 [K06671]
- 121539892: cyclin-dependent kinase inhibitor 2C [K06622]
- pttg1 (121540327): securin isoform X1 [K06635]
- 121540508: growth arrest and DNA-damage-inducible protein [K04402]
- 121540531: cyclin-A [K06627]
- 121540605: cyclin-dependent kinase inhibitor 1B [K06624]
- 121540724: wee1-like protein kinase 1-A [K06632; EC 2.7.11.1]
- ticrr (121540814): treslin isoform X1 [K26117]
- 121541156: growth arrest and DNA-damage-inducible protein [K04402]
- 121541157: growth arrest and DNA-damage-inducible protein [K04402]
- ccnb1 (121541159): G2/mitotic-specific cyclin-B1 [K05868]
- 121541195: DNA replication licensing factor MCM7 [K02210; EC 5.6.2.3]
- stag3 (121541213): cohesin complex subunit SA-1/2 [K06671]
- 121541234: transforming growth factor beta-1 [K13375]
- 121541254: M-phase inducer phosphatase 3 [K05867; EC 3.1.3.48]
- ccna1 (121541291): cyclin-A1 isoform X1 [K06627]
- 121541396: serine/threonine-protein phosphatase 2A catalytic subunit beta isoform-like [K04382; EC 3.1.3.16]
- cdc26 (121541571): anaphase-promoting complex subunit CDC26 [K03359]
- 121541667: tyrosine-protein kinase ABL1 isoform X1 [K06619; EC 2.7.10.2]
- 121541748: 14-3-3 protein gamma/eta [K16198]
- cdca5 (121541860): sororin [K17390]
- 121541907: transforming growth factor beta-1 [K13375]
- cdc23 (121541952): cell division cycle protein 23 homolog [K03355]
- 121542020: sister chromatid cohesion protein PDS5 [K11267]
- 121542568: cohesin complex subunit SCC1 [K06670]
- 121542603: pachytene checkpoint protein 2 [K22399]
- 121542682: protein DBF4 [K06629]
- 121543224: protein DBF4 [K06629]
- 121543497: transforming growth factor beta-2 [K13376]
- 121543531: G1/S-specific cyclin-D2 [K10151]
- 121543679: cyclin-dependent kinase inhibitor 1A [K06625]
- 121544475: mitotic checkpoint serine/threonine-protein kinase BUB1 beta-like [K06637; EC 2.7.11.1]
- cdc25b (121544510): M-phase inducer phosphatase 2 [K05866; EC 3.1.3.48]
- 121544832: serine/threonine-protein phosphatase 2A 56 kDa regulatory subunit epsilon isoform isoform X1 [K11584]
- 121544909: transforming growth factor beta-3 [K13377]
- 121545006: histone deacetylase 1/2 [K06067; EC 3.5.1.98]
- 121545087: 14-3-3 protein beta/theta/zeta [K16197]
- e2f2 (121545129): transcription factor E2F2 [K09389]
- ppp2r5ca (121545145): serine/threonine-protein phosphatase 2A 56 kDa regulatory subunit gamma isoform isoform X1 [K11584]
- 121545354: 14-3-3 protein beta/theta/zeta [K16197]
- zbtb17 (121545568): zinc finger and BTB domain-containing protein 17 [K10500]
- mad2l2 (121545587): mitotic spindle assembly checkpoint protein MAD2B [K13728]
- 121545597: transcription factor E2F1 [K17454]
- smc1a (121545877): structural maintenance of chromosomes protein 1A [K06636]
- tgfb5 (121545895): transforming growth factor beta-2 proprotein [K13376]
- 121546245: cyclin-dependent kinase inhibitor 1A [K06625]
- 121546662: M-phase inducer phosphatase 2 [K05866; EC 3.1.3.48]
- 121546699: cohesin complex subunit SCC1 [K06670]
- 121547026: E1A/CREB-binding protein [K04498; EC 2.3.1.48]
- smad3b (121547132): mothers against decapentaplegic homolog 3b [K23605]
- 121547218: cell division cycle 20, cofactor of APC complex [K03363]
- 121547299: wings apart-like protein [K25163]
- 121548263: transcription factor E2F4/5 [K04682]
- cdt1 (121548306): DNA replication factor Cdt1 [K10727]
- 121548319: origin recognition complex subunit 6 [K02608]
- mcm3 (121548586): DNA replication licensing factor MCM3 [K02541; EC 5.6.2.3]
- 121548633: serine/threonine-protein phosphatase 2A 56 kDa regulatory subunit gamma isoform isoform X1 [K11584]
- 121548857: G1/S-specific cyclin-D2 [K10151]
- 121548924: N-acetyltransferase [K11268; EC 2.3.1.-]
- 121549011: histone deacetylase 1/2 [K06067; EC 3.5.1.98]
- bub1 (121549037): mitotic checkpoint serine/threonine-protein kinase BUB1 [K02178; EC 2.7.11.1]
- 121549097: serine/threonine-protein phosphatase 2A 56 kDa regulatory subunit alpha isoform [K11584]
- cul1b (121549775): cullin-1b [K03347]
- 121549843: origin recognition complex subunit 4 [K02606]
- prkdc (121549875): DNA-dependent protein kinase catalytic subunit [K06642; EC 2.7.11.1]
- 121550033: transcriptional regulator Myc [K04377]
- 121550187: serine/threonine-protein kinase Chk2 isoform X1 [K06641; EC 2.7.11.1]
- 121550213: mothers against decapentaplegic homolog 2 [K04500]
- 121550215: anaphase-promoting complex subunit 5 [K03352]
- 121550227: cyclin H [K06634]
- 121550247: anaphase-promoting complex subunit 3 [K03350]
- anapc7 (121550723): anaphase-promoting complex subunit 7 [K03354]
- 121550901: E1A/CREB-binding protein [K04498; EC 2.3.1.48]
- 121550972: E3 ubiquitin-protein ligase RBX1 [K03868; EC 2.3.2.32]
- si:ch211-269e2.1 (121550974): cohesin subunit SA-2 isoform X1 [K06671]
- 121551031: anaphase-promoting complex subunit 6 [K03353]
- 121551056: DNA replication licensing factor MCM5 [K02209; EC 5.6.2.3]
- 121551798: E1A/CREB-binding protein [K04498; EC 2.3.1.48]
- 121552201: 14-3-3 protein beta/theta/zeta [K16197]
- knl1 (121552315): uncharacterized protein knl1 [K11542]
- 121552601: serine/threonine-protein phosphatase 2A 56 kDa regulatory subunit gamma isoform isoform X1 [K11584]
- 121552669: transforming growth factor beta-3 [K13377]
- ppp2r5a (121552791): serine/threonine-protein phosphatase 2A 56 kDa regulatory subunit alpha isoform [K11584]
- fbxo5 (121553412): F-box only protein 5 isoform X1 [K10292]
- 121553443: serine/threonine-protein phosphatase 2A 56 kDa regulatory subunit delta isoform isoform X1 [K11584]
- 121553483: cyclin-dependent kinase 1 [K02087; EC 2.7.11.22, 2.7.11.23]
- 121553782: wings apart-like protein [K25163]
- crebbpa (121553833): CREB-binding protein isoform X2 [K04498; EC 2.3.1.48]
- 121553870: LOW QUALITY PROTEIN: E3 ubiquitin-protein ligase Mdm2-like [K06643; EC 2.3.2.27]
- cdkn2d (121553940): cyclin-dependent kinase 4 inhibitor D [K06623]
- smc3 (121554021): structural maintenance of chromosomes protein 3 [K06669]
- 121554249: transcription factor Dp-1 [K04683]
- 121554328: tumor protein p53 [K04451]
- 121554355: LOW QUALITY PROTEIN: serine/threonine-protein phosphatase 2A 56 kDa regulatory subunit beta isoform [K11584]
- 121554374: G2/mitotic-specific cyclin-B3 [K21771]
- 121554425: mitotic spindle assembly checkpoint protein MAD2 [K02537]
- anapc10 (121554628): anaphase-promoting complex subunit 10 [K03357]
- 121554634: glycogen synthase kinase-3 beta isoform X1 [K03083; EC 2.7.11.26]
- 121554832: cyclin-dependent kinase inhibitor 1B [K06624]
- 121555286: cyclin-dependent kinase inhibitor 1C [K09993]
- 121555414: E3 ubiquitin-protein ligase Mdm2-like [K06643; EC 2.3.2.27]
- 121555775: 14-3-3 protein beta/theta/zeta [K16197]
- 121555793: G1/S-specific cyclin-E1 [K06626]
- 121555832: histone deacetylase 1/2 [K06067; EC 3.5.1.98]
- 121555949: dual specificity protein kinase Ttk [K08866; EC 2.7.12.1]
- atrx (121555986): transcriptional regulator ATRX [K10779]
- 121556169: transforming growth factor beta-3 [K13377]
- 121556760: transcription factor Dp-1 [K04683]
- 121556930: pachytene checkpoint protein 2 [K22399]
- 121557060: cyclin-dependent kinase inhibitor 2B [K04685]
- 121557526: F-box protein 5 [K10292]
- 121557559: serine/threonine-protein kinase PLK1 isoform X1 [K06631; EC 2.7.11.21]
- 121557697: G1/S-specific cyclin-D1 [K04503]
- 121557942: serine/threonine-protein kinase Chk1 isoform X1 [K02216; EC 2.7.11.1]
- 121558003: transcription factor E2F4/5 [K04682]
- 121558616: dual specificity protein kinase Ttk-like [K08866; EC 2.7.12.1]
- ccnb2 (121558906): G2/mitotic-specific cyclin-B2 [K21770]
- 121559122: G1/S-specific cyclin-E1 [K06626]
- 121559174: E3 ubiquitin-protein ligase Mdm2 isoform X1 [K06643; EC 2.3.2.27]
- 121559233: transcription factor E2F3 [K06620]
- 121559813: E3 ubiquitin-protein ligase Mdm2-like [K06643; EC 2.3.2.27]
- 121559994: F-box protein 5 [K10292]
- pds5a (121560114): LOW QUALITY PROTEIN: sister chromatid cohesion protein PDS5 homolog A [K11267]
- ppp2r1bb (121561158): serine/threonine-protein phosphatase 2A 65 kDa regulatory subunit A beta isoform [K03456]
- 121561241: E3 ubiquitin-protein ligase Mdm2-like [K06643; EC 2.3.2.27]
- 121561501: transcription factor Dp-2 [K09392]
- pds5b (121561847): sister chromatid cohesion protein PDS5 homolog B isoform X1 [K11267]
- ywhae1 (121563153): tyrosine 3-monooxygenase/tryptophan 5-monooxygenase activation protein, epsilon polypeptide 1 isoform X1 [K06630]
- mad1l1 (121563950): mitotic spindle assembly checkpoint protein MAD1 [K06679]
- ywhag2 (121565867): 14-3-3 protein gamma-2 [K16198]
- cdkn1ca (121566218): cyclin-dependent kinase inhibitor 1Ca [K09993]
- 121566827: 14-3-3 protein beta/theta/zeta [K16197]
- tfdp2 (121567313): transcription factor Dp-2 isoform X1 [K09392]
- 121567336: serine/threonine-protein phosphatase 2A 65 kDa regulatory subunit A beta isoform [K03456]
- 121567461: 14-3-3 protein epsilon [K06630]
- 121567690: transforming growth factor beta-1 [K13375]
- 121567818: anaphase-promoting complex subunit 15 [K25228]
- 121567943: 14-3-3 protein gamma/eta [K16198]
- atm (121568015): serine-protein kinase ATM isoform X2 [K04728; EC 2.7.11.1]
- 121568737: E1A/CREB-binding protein [K04498; EC 2.3.1.48]
- 121568933: G1/S-specific cyclin-D2 [K10151]
- 121568972: DNA replication licensing factor MCM5 [K02209; EC 5.6.2.3]
- 121569034: E3 ubiquitin-protein ligase RBX1 [K03868; EC 2.3.2.32]
- 121569037: E1A/CREB-binding protein [K04498; EC 2.3.1.48]
- 121569578: serine/threonine-protein phosphatase 2A 56 kDa regulatory subunit delta isoform [K11584]
- 121569717: anaphase-promoting complex subunit 3 [K03350]
- 121569899: transcriptional regulator Myc [K04377]
- ccne2 (121570021): G1/S-specific cyclin-E2 [K06626]
- 121570091: mothers against decapentaplegic homolog 4 [K04501]
- 121570386: G1/S-specific cyclin-D2 [K10151]
- cdk21 (121570545): cyclin-dependent kinase 6 [K02091; EC 2.7.11.22]
- 121571091: mitotic spindle assembly checkpoint protein MAD2 [K02537]
- 121571135: tumor protein p53 [K04451]
- 121571246: serine/threonine-protein phosphatase 2A 56 kDa regulatory subunit beta isoform-like [K11584]
- hdac8 (121571266): histone deacetylase 8 [K11405; EC 3.5.1.98]
- 121571292: wings apart-like protein [K25163]
- 121571471: cohesin complex subunit SCC1 [K06670]
- 121571539: cyclin-dependent kinase 1 [K02087; EC 2.7.11.22, 2.7.11.23]
- 121571637: glycogen synthase kinase-3 beta isoform X1 [K03083; EC 2.7.11.26]
- 121571774: mothers against decapentaplegic homolog 4 [K04501]
- 121571803: cyclin-dependent kinase 6-like [K02091; EC 2.7.11.22]
- 121571865: anaphase-promoting complex subunit 1 [K03348]
- pkmyt1 (121572166): membrane-associated tyrosine- and threonine-specific cdc2-inhibitory kinase [K06633; EC 2.7.11.1]
- 121572434: mothers against decapentaplegic homolog 4 [K04501]
- ccnb3 (121572454): LOW QUALITY PROTEIN: G2/mitotic-specific cyclin-B3 [K21771]
- 121572959: proliferating cell nuclear antigen [K04802]
- orc4 (121573042): origin recognition complex subunit 4 [K02606]
- cdc45 (121573146): cell division control protein 45 homolog [K06628]
- 121573328: G1/S-specific cyclin-D1 [K04503]
- 121573629: cyclin-dependent kinase 7 [K02202; EC 2.7.11.22, 2.7.11.23]
- 121573659: cohesin complex subunit SA-1/2 [K06671]
- 121573846: mothers against decapentaplegic homolog 4 [K04501]
- 121573854: cohesin loading factor subunit SCC2 [K06672]
- 121573859: F-box and leucine-rich repeat protein 1 (S-phase kinase-associated protein 2) [K03875]
- anapc13 (121573935): anaphase-promoting complex subunit 13 [K12456]
- 121574003: serine/threonine-protein phosphatase 2A catalytic subunit alpha isoform [K04382; EC 3.1.3.16]
- 121574005: S-phase kinase-associated protein 1 [K03094]
- 121574093: 14-3-3 protein gamma/eta [K16198]
- 121574184: transcriptional regulator ATRX [K10779]
- 121574724: DNA replication licensing factor MCM2 [K02540; EC 5.6.2.3]
- 121575150: cyclin-dependent kinase 2 isoform X1 [K02206; EC 2.7.11.22]
- 121575165: cyclin-dependent kinase 4-like [K02089; EC 2.7.11.22]
- 121575271: separase [K02365; EC 3.4.22.49]
- 121575291: cyclin-dependent kinase inhibitor 1A [K06625]
- mych (121575608): myelocytomatosis oncogene homolog [K04377]
- rbl1 (121575615): retinoblastoma-like protein 1 [K04681]
- 121575623: 14-3-3 protein beta/theta/zeta [K16197]
- 121576356: MAD2L1-binding protein [K26093]
- 121576467: dual specificity protein phosphatase CDC14AB isoform X1 [K06639; EC 3.1.3.16, 3.1.3.48]
- 121576648: E1A/CREB-binding protein [K04498; EC 2.3.1.48]
- 121576771: MAternally affected uncoordination [K11266]
- 121576889: retinoblastoma-like protein 2 [K16332]
- 121576935: transcription factor E2F4/5 [K04682]
- 121576945: G1/S-specific cyclin-D2 [K10151]
- 121577040: aurora kinase B-like [K11479; EC 2.7.11.1]
- 121577046: G1/S-specific cyclin-D1 [K04503]
- 121577240: growth arrest and DNA-damage-inducible protein [K04402]
- 121577651: G1/S-specific cyclin-D3 [K10152]
- cdk2 (121577830): cyclin-dependent kinase 2 [K02206; EC 2.7.11.22]
- 121577842: cyclin-dependent kinase 4 isoform X1 [K02089; EC 2.7.11.22]
- mcm2 (121577935): DNA replication licensing factor MCM2 [K02540; EC 5.6.2.3]
- 121578302: transcriptional regulator Myc-2-like [K04377]
- 121578398: cell cycle arrest protein BUB3 [K02180]
- 121578538: cyclin-dependent kinase inhibitor 1A [K06625]
- 121579067: origin recognition complex subunit 5 [K02607]
- ywhag1 (121579138): 14-3-3 protein gamma-1 [K16198]
- 121579236: S-phase kinase-associated protein 1 [K03094]
- 121579237: serine/threonine-protein phosphatase 2A catalytic subunit alpha isoform-like [K04382; EC 3.1.3.16]
- 121579543: transforming growth factor beta-1 [K13375]
- 121579588: anaphase-promoting complex subunit 8 [K03355]
- tp53 (121579683): cellular tumor antigen p53 [K04451]
- 121579957: transcriptional regulator ATRX [K10779]
- 121579994: cohesin complex subunit SA-1/2 [K06671]
- rb1 (121580008): retinoblastoma-associated protein [K06618]
- 121580194: anaphase-promoting complex subunit 13 [K12456]
- 121580534: retinoblastoma-like protein 2 [K16332]
- cdc7 (121580732): cell division cycle 7-related protein kinase isoform X1 [K02214; EC 2.7.11.1]
- 121580962: cullin 1 [K03347]
- 121580972: cell division cycle 20, cofactor of APC complex [K03363]
- 121581029: DNA replication licensing factor MCM4 [K02212; EC 5.6.2.3]
- 121581145: DNA replication licensing factor MCM6 [K02542; EC 5.6.2.3]
- 121581203: cell division cycle 20-like protein 1, cofactor of APC complex [K03364]
- 121581215: MAternally affected uncoordination [K11266]
- 121581240: cyclin-dependent kinase inhibitor 1B [K06624]
- 121581455: growth arrest and DNA-damage-inducible protein [K04402]
- 121581887: dual specificity protein phosphatase CDC14C isoform X1 [K06639; EC 3.1.3.16, 3.1.3.48]
- ppp2cb (121581987): serine/threonine-protein phosphatase 2A catalytic subunit beta isoform [K04382; EC 3.1.3.16]
- 121582175: mothers against decapentaplegic homolog 4 [K04501]
- 121582180: cohesin loading factor subunit SCC2 [K06672]
- 121582186: F-box and leucine-rich repeat protein 1 (S-phase kinase-associated protein 2) [K03875]
- 121582280: G2/mitotic-specific cyclin-B1 [K05868]
- 121582330: origin recognition complex subunit 6 [K02608]
- 121582418: 14-3-3 protein gamma/eta [K16198]
- 121582511: tyrosine-protein kinase ABL1-like isoform X1 [K06619; EC 2.7.10.2]
- anapc2 (121582529): anaphase-promoting complex subunit 2 [K03349]
- 121582538: G2/mitotic-specific cyclin-B1 [K05868]
- 121582553: growth arrest and DNA-damage-inducible protein [K04402]
- 121582554: growth arrest and DNA-damage-inducible protein [K04402]
- 121583029: wee1-like protein kinase 1-A [K06632; EC 2.7.11.1]
- 121583165: growth arrest and DNA-damage-inducible protein [K04402]
- 121583381: F-box protein 5 [K10292]
- 121583457: G2/mitotic-specific cyclin-B1 [K05868]
- gadd45ga (121584232): growth arrest and DNA-damage-inducible, gamma a [K04402]
- nipbla (121584370): nipped-B-like protein A [K06672]
- 121584372: kinetochore protein NDC80 [K11547]
- 121584373: kinetochore protein NDC80 [K11547]
- smad4b (121584382): mothers against decapentaplegic homolog 4 [K04501]
- 121584512: serine/threonine-protein kinase Chk2-like [K06641; EC 2.7.11.1]
- 121584611: serine/threonine-protein phosphatase 2A catalytic subunit beta isoform [K04382; EC 3.1.3.16]
- 121584646: mothers against decapentaplegic homolog 2 [K04500]
- 121584734: anaphase-promoting complex subunit 7 [K03354]
- cdk7 (121584942): cyclin-dependent kinase 7 [K02202; EC 2.7.11.22, 2.7.11.23]
- 121584994: proliferating cell nuclear antigen [K04802]
- 121585122: dual specificity protein phosphatase CDC14C isoform X1 [K06639; EC 3.1.3.16, 3.1.3.48]
- 121585234: cyclin H [K06634]
- 121585891: transcriptional regulator ATRX [K10779]
- 121585906: transforming growth factor beta-2 [K13376]
- 121585942: cohesin complex subunit SCC1 [K06670]
- 121585963: 14-3-3 protein beta/theta/zeta [K16197]
- 121586059: transcription factor E2F3 [K06620]
- 121586076: Mdm2-binding protein [K26116]
- 121586261: G1/S-specific cyclin-E1 [K06626]
- 121586364: cohesin complex subunit SCC1 [K06670]
- sgo1 (121586708): shugoshin 1 isoform X1 [K11580]
- 121586747: cyclin-dependent kinase 6 [K02091; EC 2.7.11.22]
- 121586837: transcription factor E2F3 [K06620]
- 121586843: histone deacetylase 1/2 [K06067; EC 3.5.1.98]
- stag1a (121587437): cohesin subunit SA-1a [K06671]
- atr (121587440): serine/threonine-protein kinase ATR isoform X1 [K06640; EC 2.7.11.1]
- 123481292: sister chromatid cohesion protein PDS5 [K11267]
- 123484320: transcription factor Dp-1 [K04683]
- 123484461: LOW QUALITY PROTEIN: serine/threonine-protein kinase Chk1-like [K02216; EC 2.7.11.1]
- 123485187: cyclin-dependent kinase inhibitor 2B [K04685]
- 123491333: origin recognition complex subunit 5 [K02607]
- 123492065: 14-3-3 protein beta/theta/zeta [K16197]
- 123492149: 14-3-3 protein epsilon [K06630]
- 123492671: wee1-like protein kinase 1-A [K06632; EC 2.7.11.1]

The pathway described above: Cell cycle - Coregonus clupeaformis (lake whitefish)
KEGG pathway cclu04110
Class: Cellular Processes > Cell growth and death

Mitotic cell cycle progression is accomplished through a reproducible sequence of events, DNA replication (S phase) and mitosis (M phase) separated temporally by gaps known as G1 and G2 phases. Cyclin-dependent kinases (CDKs) are key regulatory enzymes, each consisting of a catalytic CDK subunit and an activating cyclin subunit. CDKs regulate the cell's progression through the phases of the cell cycle by modulating the activity of key substrates. Downstream targets of CDKs include transcription factor E2F and its regulator Rb. Precise activation and inactivation of CDKs at specific points in the cell cycle are required for orderly cell division. Cyclin-CDK inhibitors (CKIs), such as p16Ink4a, p15Ink4b, p27Kip1, and p21Cip1, are involved in the negative regulation of CDK activities, thus providing a pathway through which the cell cycle is negatively regulated. Eukaryotic cells respond to DNA damage by activating signaling pathways that promote cell cycle arrest and DNA repair. In response to DNA damage, the checkpoint kinase ATM phosphorylates and activates Chk2, which in turn directly phosphorylates and activates p53 tumor suppressor protein. p53 and its transcriptional targets play an important role in both G1 and G2 checkpoints. ATR-Chk1-mediated protein degradation of Cdc25A protein phosphatase is also a mechanism conferring intra-S-phase checkpoint activation.

Related pathways:
- DNA replication; MAPK signaling pathway; Ubiquitin mediated proteolysis; Apoptosis
